One subsystem of EMBL GEMs Clostridium oryzae DSM 28571, a genome-scale metabolic model of Clostridium oryzae DSM 28571: 92 reactions and 103 genes.
The model file names no subsystems; reactions are grouped by the subsystem or pathway that their identifiers have in BiGG, VMH, KEGG or MetaCyc, so a group may be only a fragment of its pathway.

1. 5-dehydro-D-gluconate reductase, EC 1.1.1.69
   5-Dehydro-D-gluconate + H+ + NADPH <-> D-Gluconate + NADP+  (cytosol)
   Genes: WP_079422901.1

2. Arbutin 6-phosphate glucohydrolase, EC 3.2.1.86
   Arbutin 6-phosphate + H2O -> D-Glucose 6-phosphate + Hydroquinone  (cytosol)
   Genes: WP_079423277.1

3. Fructoselysine phosphate deglycase
   Fructoselysine Phosphate + H2O <-> D-Glucose 6-phosphate + L-Lysine  (cytosol)
   Genes: WP_079422878.1

4. Phosphoglucomutase, EC 5.4.2.5
   D-Glucose 1-phosphate <-> D-Glucose 6-phosphate  (cytosol)
   Genes: WP_079423111.1 or WP_079427895.1 or WP_079428729.1

5. Alpha,alpha-trehalose-phosphate synthase (UDP-forming), EC 2.4.1.15
   D-Glucose 6-phosphate + UDPglucose -> H+ + Alpha,alpha'-Trehalose 6-phosphate + UDP  (cytosol)

6. Trehalose-6-phosphate hydrolase, EC 3.2.1.93
   H2O + Alpha,alpha'-Trehalose 6-phosphate -> D-Glucose 6-phosphate + D-Glucose  (cytosol)
   Genes: WP_079422199.1 or WP_079422200.1 or WP_079423211.1

7. Xylose isomerase, EC 5.3.1.5
   D-Glucose <-> D-Fructose  (cytosol)
   Genes: WP_079427701.1

8. Hexokinase (D-fructose:ATP), EC 2.7.1.4
   ATP + D-Fructose -> ADP + D-Fructose 6-phosphate + H+  (cytosol)
   Genes: WP_079423199.1 or WP_079425464.1

9. D-fructose 6-phosphate phosphatase
   D-Fructose 6-phosphate + H2O -> D-Fructose + Phosphate  (cytosol)
   Genes: WP_079425790.1 or WP_079426230.1

10. Mannose-6-phosphate isomerase, EC 5.3.1.8
   D-Mannose 6-phosphate <-> D-Fructose 6-phosphate  (cytosol)
   Genes: WP_079422494.1

11. N-acetylmuramate 6-phosphate hydrolase, EC 4.2.1.126
   N-acetylmuramate 6-phosphate + H2O -> N-Acetyl-D-glucosamine 6-phosphate + D-Lactate  (cytosol)
   Genes: WP_079425215.1

12. N-acetylglucosamine-6-phosphate deacetylase, EC 3.5.1.25
   N-Acetyl-D-glucosamine 6-phosphate + H2O -> Acetate + D-Glucosamine 6-phosphate  (cytosol)
   Genes: WP_079421924.1

13. Glucosamine-6-phosphate deaminase, EC 3.5.99.6
   D-Glucosamine 6-phosphate + H2O -> D-Fructose 6-phosphate + Ammonium  (cytosol)
   Genes: WP_079421910.1 or WP_079425621.1

14. N-acetylmannosamine 6-phosphate epimerase, EC 5.1.3.9
   N-Acetyl-D-mannosamine 6-phosphate <-> N-Acetyl-D-glucosamine 6-phosphate  (cytosol)

15. Alcohol dehydrogenase (methanol), EC 1.1.1.244
   Methanol + NAD+ <-> Formaldehyde + H+ + NADH  (cytosol)

16. Alcohol dehydrogenase (glycerol), EC 1.1.1.72
   D-Glyceraldehyde + H+ + NADH <-> Glycerol + NAD+  (cytosol)
   Genes: WP_079424949.1 and WP_079427638.1

17. Glycerol dehydrogenase, EC 1.1.1.6
   Glycerol + NAD+ -> Dihydroxyacetone + H+ + NADH  (cytosol)
   Genes: WP_079426156.1

18. Glycerol kinase, EC 2.7.1.30
   ATP + Glycerol -> ADP + Glycerol 3-phosphate + H+  (cytosol)
   Genes: WP_079426668.1

19. Glycerol-3-phosphate dehydrogenase (NADP), EC 1.1.1.94
   Glycerol 3-phosphate + NADP+ <-> Dihydroxyacetone phosphate + H+ + NADPH  (cytosol)
   Genes: WP_079424111.1

20. L-fuculose 1-phosphate aldolase, EC 4.1.2.17
   L-Fuculose 1-phosphate <-> Dihydroxyacetone phosphate + L-Lactaldehyde  (cytosol)
   Genes: WP_079424720.1

21. Rhamnulose-1-phosphate aldolase, EC 4.1.2.19
   L-Rhamnulose 1-phosphate <-> Dihydroxyacetone phosphate + L-Lactaldehyde  (cytosol)
   Genes: WP_079423077.1

22. Tagatose-bisphosphate aldolase, EC 4.1.2.40
   D-Tagatose 1,6-biphosphate <-> Dihydroxyacetone phosphate + Glyceraldehyde 3-phosphate  (cytosol)

23. Lactaldehyde dehydrogenase, EC 1.2.1.22
   H2O + L-Lactaldehyde + NAD+ -> 2 H+ + L-Lactate + NADH  (cytosol)
   Genes: WP_079427636.1

24. Lacaldehyde reductase (S-propane-1,2-diol forming), EC 1.1.1.77
   H+ + L-Lactaldehyde + NADH <-> (S)-Propane-1,2-diol + NAD+  (cytosol)
   Genes: WP_079423080.1 or WP_079428055.1

25. Glycerol-3-phosphatase, EC 3.1.3.21
   Glycerol 3-phosphate + H2O -> Glycerol + Phosphate  (cytosol)
   Genes: WP_079425790.1 or WP_079426230.1

26. Alcohol dehydrogenase (butanol), EC 1.1.1, 1.1.1.-
   NAD+ + Butanol <-> Butanal + H+ + NADH  (cytosol)

27. Aldehyde dehydrogenase (butanal, NAD)
   Butanal + H2O + NAD+ -> Butyrate (n-C4:0) + 2 H+ + NADH  (cytosol)
   Genes: WP_079427636.1

28. Allantoate amidohydrolase, EC 3.5.3.9
   Allantoate + 2 H+ + 2 H2O -> CO2 + 2 Ammonium + (-)-Ureidoglycolate  (cytosol)

29. N-acetyl-D-mannosamine kinase, EC 2.7.1.60
   N-Acetyl-D-mannosamine + ATP -> N-Acetyl-D-mannosamine 6-phosphate + ADP + H+  (cytosol)
   Genes: WP_079426359.1

30. L-fucose isomerase, EC 5.3.1.3
   D Arabinose <-> D-Ribulose  (cytosol)
   Genes: WP_079424727.1 or WP_079428321.1

31. L-arabinose isomerase, EC 5.3.1.4
   L-Arabinose <-> L-Ribulose  (cytosol)
   Genes: WP_079423730.1

32. L-ribulokinase (L-ribulose), EC 2.7.1.16
   ATP + L-Ribulose -> ADP + H+ + L-Ribulose 5-phosphate  (cytosol)
   Genes: WP_079422070.1

33. L-ribulose-phosphate 4-epimerase, EC 5.1.3.4
   L-Ribulose 5-phosphate <-> D-Xylulose 5-phosphate  (cytosol)
   Genes: WP_079421995.1

34. Arginine deiminase, EC 3.5.3.6
   L-Arginine + H2O -> L-Citrulline + Ammonium  (cytosol)
   Genes: WP_079426592.1

35. 6-phospho-beta-glucosidase
   H2O + 6pgg c -> D-Glucose 6-phosphate + D-Glucose  (cytosol)
   Genes: WP_079423277.1

36. 3,5-cyclic-nucleotide phosphodiesterase
   H2O + Cyclic diguanosine monophosphate -> H+ + 5-Phosphoguanylyl(3->5)guanosine  (cytosol)
   Genes: WP_079421978.1 or WP_079422115.1 or WP_079423491.1 or WP_079423562.1 or WP_079424957.1 or WP_079425551.1 or WP_079426314.1 or WP_079426411.1 or WP_079426835.1 or WP_079427381.1 or WP_079427799.1 or WP_079428177.1

37. Cytidine hydrolase, EC 3.2.2.8
   Cytidine + H2O -> Cytosine + D-Ribose  (cytosol)
   Genes: WP_079425750.1

38. Ribokinase, EC 2.7.1.15
   ATP + D-Ribose -> ADP + H+ + Alpha-D-Ribose 5-phosphate  (cytosol)
   Genes: WP_079423406.1 or WP_079425760.1

39. Phosphopentomutase, EC 5.4.2, 5.4.2.2, 5.4.2.7
   Alpha-D-Ribose 1-phosphate <-> Alpha-D-Ribose 5-phosphate  (cytosol)
   Genes: WP_079425496.1

40. Ribose 5-phosphate phosphatase
   H2O + Alpha-D-Ribose 5-phosphate -> Phosphate + D-Ribose  (cytosol)
   Genes: WP_079425790.1 or WP_079426230.1

41. Deoxyribokinase, EC 2.7.1.15
   ATP + Deoxyribose -> 2-Deoxy-D-ribose 5-phosphate + ADP + H+  (cytosol)
   Genes: WP_079423406.1

42. Deoxyribose-phosphate aldolase, EC 4.1.2.4
   2-Deoxy-D-ribose 5-phosphate -> Acetaldehyde + Glyceraldehyde 3-phosphate  (cytosol)
   Genes: WP_079425500.1

43. Aldehyde dehydrogenase (acetaldehyde, NAD), EC 1.2.1.5
   Acetaldehyde + H2O + NAD+ -> Acetate + 2 H+ + NADH  (cytosol)
   Genes: WP_079427636.1

44. Phosphopentomutase 2 (deoxyribose), EC 5.4.2.7
   2-Deoxy-D-ribose 1-phosphate <-> 2-Deoxy-D-ribose 5-phosphate  (cytosol)
   Genes: WP_079425496.1

45. L-fucose isomerase, EC 5.3.1.3
   L-Fucose <-> L-fuculose  (cytosol)
   Genes: WP_079424727.1

46. L-fuculokinase, EC 2.7.1.51
   ATP + L-fuculose -> ADP + L-Fuculose 1-phosphate + H+  (cytosol)

47. Beta-fructofuranosidase, EC 3.2.1.26
   H2O + Sucrose 6-phosphate -> D-Fructose + D-Glucose 6-phosphate  (cytosol)
   Genes: WP_079423195.1 or WP_079425427.1 or WP_079425432.1

48. Fructose-1-phosphate kinase, EC 2.7.1.56
   ATP + D-Fructose 1-phosphate -> ADP + D-Fructose 1,6-bisphosphate + H+  (cytosol)
   Genes: WP_079427505.1

49. Fructoselysine 3-epimerase
   Psicoselysine <-> Fructoselysine  (cytosol)
   Genes: WP_079423093.1

50. Fructoselysine Kinase
   ATP + Fructoselysine -> ADP + Fructoselysine Phosphate + H+  (cytosol)
   Genes: WP_079422875.1

51. A-galactosidase (melibiose), EC 3.2.1.22
   H2O + Melibiose -> D-Galactose + D-Glucose  (cytosol)
   Genes: WP_079422348.1 or WP_079425883.1 or WP_079425968.1 or WP_079427551.1 or WP_079427923.1

52. Galactokinase, EC 2.7.1.6
   ATP + D-Galactose <-> ADP + Alpha-D-Galactose 1-phosphate + H+  (cytosol)
   Genes: WP_079422569.1

53. Galactitol-1-phosphate dehydrogenase, EC 1.1.1.251, 1.1.1.
   Galactitol 1-phosphate + NAD+ <-> H+ + NADH + D-Tagatose 6-phosphate  (cytosol)

54. Phosphofructokinase, EC 2.7.1.56
   ATP + D-Tagatose 6-phosphate -> ADP + H+ + D-Tagatose 1,6-biphosphate  (cytosol)
   Genes: WP_079421651.1

55. Glucuronate isomerase (D-glucuronate), EC 5.3.1.12
   D-Glucuronate <-> D-Fructuronate  (cytosol)
   Genes: WP_079426048.1

56. Mannonate oxidoreductase, EC 1.1.1.57
   D-Mannonate + NAD+ <-> D-Fructuronate + H+ + NADH  (cytosol)
   Genes: WP_079426053.1

57. Glucuronate isomerase (D-galacturonate), EC 5.3.1.12
   D-Galacturonate <-> D-Tagaturonate  (cytosol)
   Genes: WP_079426048.1

58. Hydroxypyruvate reductase (NADH), EC 1.1.1.81
   H+ + Hydroxypyruvate + NADH -> (R)-Glycerate + NAD+  (cytosol)
   Genes: WP_079422094.1 or WP_079425140.1 or WP_079425522.1 or WP_079426146.1

59. Hydroxypyruvate reductase (NADPH), EC 1.1.1.81
   H+ + Hydroxypyruvate + NADPH -> (R)-Glycerate + NADP+  (cytosol)
   Genes: WP_079422094.1 or WP_079425522.1

60. Ketoinositol reductase
   Myo-Inositol + NADP+ <-> H+ + NADPH + 2-Inosose  (cytosol)
   Genes: WP_079422748.1

61. B-galactosidase, EC 3.2.1.23
   H2O + Lactose -> D-Galactose + D-Glucose  (cytosol)
   Genes: WP_079423751.1 or WP_079426621.1 or WP_079427185.1 or WP_079427356.1 or WP_079428159.1

62. B-galactosidase, EC 3.2.1.23
   H2O + Lactose -> D-Galactose + D-Glucose  (periplasm)
   Genes: WP_079423751.1 or WP_079427569.1

63. Maltodextrin glucosidase (maltoheptaose), EC 3.2.1.20
   H2O + Maltoheptaose -> D-Glucose + Maltohexaose  (cytosol)
   Genes: WP_079422200.1 or WP_079425883.1 or WP_079427923.1

64. Maltodextrin glucosidase (maltohexaose), EC 3.2.1.20
   H2O + Maltohexaose -> D-Glucose + Maltopentaose  (cytosol)
   Genes: WP_079422200.1 or WP_079425883.1 or WP_079427923.1

65. Maltodextrin glucosidase (maltopentaose), EC 3.2.1.74
   H2O + Maltopentaose -> D-Glucose + Maltotetraose  (cytosol)
   Genes: WP_079422200.1 or WP_079425883.1 or WP_079427923.1

66. Maltodextrin glucosidase (maltotetraose)
   H2O + Maltotetraose -> D-Glucose + Maltotriose  (cytosol)
   Genes: WP_079422200.1 or WP_079422206.1 or WP_079425883.1 or WP_079427923.1

67. Maltodextrin glucosidase (maltotriose), EC 3.2.1.20
   H2O + Maltotriose -> D-Glucose + Maltose  (cytosol)
   Genes: WP_079422200.1 or WP_079422206.1 or WP_079425883.1 or WP_079427923.1

68. D-mannonate hydrolyase, EC 4.2.1.8
   D-Mannonate -> 2-Dehydro-3-deoxy-D-gluconate + H2O  (cytosol)
   Genes: WP_079426039.1

69. 2-dehydro-3-deoxygluconokinase, EC 2.7.1.45
   2-Dehydro-3-deoxy-D-gluconate + ATP -> 2-Dehydro-3-deoxy-D-gluconate 6-phosphate + ADP + H+  (cytosol)
   Genes: WP_079423900.1

70. 2-Oxobutanoate formate lyase, EC 2.3.1.54
   2-Oxobutanoate + CoA -> Formate + Propanoyl-CoA  (cytosol)
   Genes: (WP_079425438.1 and WP_079426709.1) or (WP_079428469.1 and WP_079428471.1)

71. 2-methylcitrate synthase, EC 2.3.3.5
   H2O + Oxaloacetate + Propanoyl-CoA -> 2-Methylcitrate + CoA + H+  (cytosol)
   Genes: WP_079421531.1

72. 2-methylcitrate dehydratase, EC 4.2.1.79
   2-Methylcitrate -> Cis-2-Methylaconitate + H2O  (cytosol)

73. 2-methylisocitrate dehydratase, EC 4.2.1.99
   Cis-2-Methylaconitate + H2O <-> Methylisocitrate  (cytosol)
   Genes: WP_079425921.1

74. Methylisocitrate lyase, EC 4.1.3.30
   Methylisocitrate <-> Pyruvate + Succinate  (cytosol)

75. Pyruvate synthase
   2-Oxobutanoate + CoA + Ferredoxin (oxidized form 4:2) <-> CO2 + H+ + Propanoyl-CoA + Ferredoxin (reduced form 4:2)  (cytosol)

76. Phosphate acetyltransferase, EC 2.3.1.8
   Phosphate + Propanoyl-CoA -> CoA + Propanoyl phosphate  (cytosol)
   Genes: WP_079423994.1

77. Propionate kinase, EC 2.7.2.15
   ADP + Propanoyl phosphate <-> ATP + Propionate (n-C3:0)  (cytosol)
   Genes: WP_079423996.1

78. Acetate-CoA ligase (ADP-forming), EC 6.2.1.13
   ATP + CoA + Propionate (n-C3:0) -> ADP + Phosphate + Propanoyl-CoA  (cytosol)

79. Phenylacetate-CoA ligase, EC 6.2.1.30
   ATP + CoA + Phenylacetic acid -> AMP + Phenylacetyl-CoA + Diphosphate  (cytosol)
   Genes: WP_079422272.1

80. Phosphoglycolate phosphatase, EC 3.1.3.18
   2-Phosphoglycolate + H2O -> Glycolate + Phosphate  (cytosol)
   Genes: WP_079422898.1 or WP_079425514.1 or WP_079428729.1

81. Phosphomannomutase, EC 5.4.2.8
   D-Mannose 1-phosphate <-> D-Mannose 6-phosphate  (cytosol)
   Genes: WP_079427978.1

82. Mannose 6-phosphate phosphatase
   H2O + D-Mannose 6-phosphate -> D-Mannose + Phosphate  (cytosol)
   Genes: WP_079425790.1 or WP_079426230.1

83. Hexokinase (D-mannose:ATP), EC 2.7.1.7
   ATP + D-Mannose -> ADP + H+ + D-Mannose 6-phosphate  (cytosol)

84. L-rhamnose isomerase, EC 5.3.1.14
   L-Rhamnose <-> L-Rhamnulose  (cytosol)
   Genes: WP_079423075.1

85. Rhamnulokinase, EC 2.7.1.5
   ATP + L-Rhamnulose -> ADP + H+ + L-Rhamnulose 1-phosphate  (cytosol)
   Genes: WP_079423073.1 or WP_079424724.1

86. Sucrose hydrolyzing enzyme, EC 3.2.1.48
   H2O + Sucrose -> D-Fructose + D-Glucose  (cytosol)
   Genes: WP_079422200.1 or WP_079423195.1 or WP_079425427.1 or WP_079425432.1

87. UDPglucose 4-epimerase, EC 5.1.3.2
   UDPglucose <-> UDPgalactose  (cytosol)
   Genes: WP_079421565.1 or WP_079422782.1 or WP_079425098.1 or WP_079426850.1 or WP_079428741.1

88. Uridine hydrolase, EC 3.2.2.3
   H2O + Uridine -> D-Ribose + Uracil  (cytosol)
   Genes: WP_079425750.1

89. Xylose isomerase, EC 5.3.1.5
   D-Xylose <-> D-Xylulose  (cytosol)
   Genes: WP_079427701.1

90. Xylulokinase, EC 2.7.1.17
   ATP + D-Xylulose -> ADP + H+ + D-Xylulose 5-phosphate  (cytosol)
   Genes: WP_079427716.1

91. L-xylulokinase, EC 2.7.1.53
   ATP + L-Xylulose -> ADP + H+ + L-Xylulose 5-phosphate  (cytosol)

92. L-xylulose 5-phosphate 3-epimerase, EC 5.1.3.22
   L-Xylulose 5-phosphate -> L-Ribulose 5-phosphate  (cytosol)
   Genes: WP_079421995.1

Genes: WP_079422901.1, WP_079423277.1, WP_079425215.1, WP_079421924.1, WP_079424949.1, WP_079427638.1, WP_079427636.1, WP_079426359.1, WP_079424727.1, WP_079428321.1, WP_079423730.1, WP_079426592.1, WP_079421978.1, WP_079422115.1, WP_079423491.1, WP_079423562.1, WP_079424957.1, WP_079425551.1, WP_079426314.1, WP_079426411.1, WP_079426835.1, WP_079427381.1, WP_079427799.1, WP_079428177.1, WP_079425750.1, WP_079423900.1, WP_079423406.1, WP_079425500.1, WP_079425790.1, WP_079426230.1, WP_079424720.1, WP_079423195.1, WP_079425427.1, WP_079425432.1, WP_079427505.1, WP_079422878.1, WP_079423093.1, WP_079422875.1, WP_079424111.1, WP_079421910.1, WP_079425621.1, WP_079422569.1, WP_079422348.1, WP_079425883.1, WP_079425968.1, WP_079427551.1, WP_079427923.1, WP_079426156.1, WP_079426668.1, WP_079426048.1, WP_079423199.1, WP_079425464.1, WP_079422094.1, WP_079425140.1, WP_079425522.1, WP_079426146.1, WP_079422748.1, WP_079423751.1, WP_079426621.1, WP_079427185.1, WP_079427356.1, WP_079428159.1, WP_079427569.1, WP_079423080.1, WP_079428055.1, WP_079422494.1, WP_079426053.1, WP_079421531.1, WP_079425921.1, WP_079422200.1, WP_079422206.1, WP_079426039.1, WP_079425438.1, WP_079426709.1, WP_079428469.1, WP_079428471.1, WP_079422272.1, WP_079421651.1, WP_079422898.1, WP_079425514.1, WP_079428729.1, WP_079423111.1, WP_079427895.1, WP_079427978.1, WP_079423996.1, WP_079425496.1, WP_079423994.1, WP_079425760.1, WP_079422070.1, WP_079421995.1, WP_079423075.1, WP_079423073.1, WP_079424724.1, WP_079423077.1, WP_079422199.1, WP_079423211.1, WP_079421565.1, WP_079422782.1, WP_079425098.1, WP_079426850.1, WP_079428741.1, WP_079427701.1, WP_079427716.1

Subsystem: Alternate Carbon Metabolism